EMBL GEMs Erythrobacter luteus KA37: Methylglyoxal Metabolism
Organism: Erythrobacter luteus KA37
4 reactions and 3 genes.
The model file names no subsystems; reactions are grouped by the subsystem or pathway that their identifiers have in BiGG, VMH, KEGG or MetaCyc, so a group may be only a fragment of its pathway.

- Dihydroxyacetone phosphate → Methylglyoxal + Phosphate in the cytosol. Methylglyoxal synthase (EC 4.2.3.3), spontaneous (no gene).
- H+ + Methylglyoxal + NADPH → Acetol + NADP+ in the cytosol. Aldose reductase (methylglyoxal) (EC 1.1.1.-), encoded by WP_047002408.1.
- Reduced glutathione + Methylglyoxal → (R)-S-Lactoylglutathione in the cytosol. Lactoylglutathione lyase (EC 4.4.1.5), encoded by WP_047004930.1.
- H2O + (R)-S-Lactoylglutathione → Reduced glutathione + H+ + D-Lactate in the cytosol. Hydroxyacylglutathione hydrolase (EC 3.1.2.6), encoded by WP_047003319.1.